One subsystem of Gemmobacter-aquarius (paromita98/RECONSTRUCTION-OF-GENOME-SCALE-METABOLIC-MODEL), a genome-scale metabolic model of Paragemmobacter aquarius: 6 reactions.

reaction | equation | compartment | EC | gene rule | PMID
D-Glucono-1,5-lactone lactonohydrolase | H2O + Gluconolactone -> H+ + GLCN | cytosol | 3.1.1.17 | - | -
ATP:D-Gluconate 6-phosphotransferase | ATP + GLCN -> H+ + ADP + 6-Phospho-D-gluconate | cytosol | 2.7.1.12 | - | -
L-Arabinono-1,5-lactone lactonohydrolase | H2O + L-Arabinono-1,5-lactone -> H+ + L-Arabinonate | cytosol | 3.1.1.17 | - | -
L-Gulono-1,4-lactone lactonohydrolase | H2O + L-Gulonolactone <-> H+ + Gulonate | cytosol | 3.1.1.17 | - | -
epsilon-Caprolactone lactonohydrolase | H2O + 2-Oxepanone -> H+ + 6-Hydroxyhexanoate | cytosol | 3.1.1.17 | - | -
L-Dehydroascorbate lactonohydrolase | H2O + Dehydroascorbate -> 2,3-Dioxo-L-gulonate | cytosol | 3.1.1.17 | - | -

Subsystem: sorbitol biosynthesis II